Organism: Massilia yuzhufengensis. Proteins placed by automatic annotation (unreviewed entries).

Sub-pathway: D-glyceraldehyde 3-phosphate and glycerone phosphate from D-glucose
Step 2 of 4: glucose-6-phosphate isomerase (EC 5.3.1.9). Genes: pgi (SAMN05216204_111118, A0A1I1MQ34)
  alpha-D-glucose 6-phosphate = beta-D-fructose 6-phosphate [RHEA:11816]
Step 3 of 4: 6-phosphofructokinase (EC 2.7.1.11). Genes: pfkA (SAMN05216204_120101, A0A1I1R760)
  beta-D-fructose 6-phosphate + ATP = beta-D-fructose 1,6-bisphosphate + ADP + H(+) [RHEA:16109]
Step 4 of 4: fructose-bisphosphate aldolase (EC 4.1.2.13). Genes: SAMN05216204_12237 (A0A1I1REX3)
  beta-D-fructose 1,6-bisphosphate = D-glyceraldehyde 3-phosphate + dihydroxyacetone phosphate [RHEA:14729]

Sub-pathway: D-glyceraldehyde 3-phosphate from glycerone phosphate
Step 1 of 1: triose-phosphate isomerase (EC 5.3.1.1). Genes: tpiA (SAMN05216204_10498, A0A1I1H2J0)
  D-glyceraldehyde 3-phosphate = dihydroxyacetone phosphate [RHEA:18585]

Sub-pathway: pyruvate from D-glyceraldehyde 3-phosphate
Step 2 of 5: phosphoglycerate kinase (EC 2.7.2.3). Genes: pgk (SAMN05216204_12239, A0A1I1RMK6)
  (2R)-3-phosphoglycerate + ATP = (2R)-3-phospho-glyceroyl phosphate + ADP [RHEA:14801]
Step 3 of 5: phosphoglycerate mutase (2,3-diphosphoglycerate-dependent) (EC 5.4.2.11); phosphoglycerate mutase (2,3-diphosphoglycerate-independent) (EC 5.4.2.12). Genes: gpmA (SAMN05216204_101320, A0A1I1DP27)
  (2R)-2-phosphoglycerate = (2R)-3-phosphoglycerate [RHEA:15901]
Step 4 of 5: phosphopyruvate hydratase (EC 4.2.1.11). Genes: eno (SAMN05216204_13823, A0A1I1V9A8)
  (2R)-2-phosphoglycerate = phosphoenolpyruvate + H2O [RHEA:10164]
Step 5 of 5: pyruvate kinase (EC 2.7.1.40). Genes: SAMN05216204_12238 (A0A1I1RES9)
  pyruvate + ATP = phosphoenolpyruvate + ADP + H(+) [RHEA:18157]

Pathway: glycolysis (carbohydrate degradation) in Massilia yuzhufengensis.
